Spliceosome - Leguminivora glycinivorella (soybean pod borer)
KEGG pathway lgly03040
Organism: Leguminivora glycinivorella (soybean pod borer) (Eukaryotes > Animals > Insects > Lepidoptera)
Derived from the reference map by orthology, which does not show that the pathway is active here.
Class: Genetic Information Processing > Transcription

[Genes]
* 125225002: U1 spliceosomal RNA [K14276]
* 125225003: U1 spliceosomal RNA [K14276]
* 125225004: U1 spliceosomal RNA [K14276]
* 125225005: U1 spliceosomal RNA [K14276]
* 125225009: U1 spliceosomal RNA [K14276]
* 125225010: U1 spliceosomal RNA [K14276]
* 125225011: U1 spliceosomal RNA [K14276]
* 125226749: U1 spliceosomal RNA [K14276]
* 125229952: U1 spliceosomal RNA [K14276]
* 125229953: U1 spliceosomal RNA [K14276]
* 125229954: U1 spliceosomal RNA [K14276]
* 125230746: U1 spliceosomal RNA [K14276]
* 125232264: U1 spliceosomal RNA [K14276]
* 125234303: U1 spliceosomal RNA [K14276]
* 125234304: U1 spliceosomal RNA [K14276]
* 125234305: U1 spliceosomal RNA [K14276]
* 125234306: U1 spliceosomal RNA [K14276]
* 125234309: U1 spliceosomal RNA [K14276]
* 125233705: U2 spliceosomal RNA [K14277]
* 125237254: U2 spliceosomal RNA [K14277]
* 125237255: U2 spliceosomal RNA [K14277]
* 125237256: U2 spliceosomal RNA [K14277]
* 125237257: U2 spliceosomal RNA [K14277]
* 125237258: U2 spliceosomal RNA [K14277]
* 125242429: U2 spliceosomal RNA [K14277]
* 125242430: U2 spliceosomal RNA [K14277]
* 125242431: U2 spliceosomal RNA [K14277]
* 125242437: U2 spliceosomal RNA [K14277]
* 125242438: U2 spliceosomal RNA [K14277]
* 125233967: U4 spliceosomal RNA [K14278]
* 125233969: U4 spliceosomal RNA [K14278]
* 125233975: U4 spliceosomal RNA [K14278]
* 125226750: U5 spliceosomal RNA [K14279]
* 125227651: U5 spliceosomal RNA [K14279]
* 125227652: U5 spliceosomal RNA [K14279]
* 125227653: U5 spliceosomal RNA [K14279]
* 125227654: U5 spliceosomal RNA [K14279]
* 125236199: U5 spliceosomal RNA [K14279]
* 125238128: U5 spliceosomal RNA [K14279]
* 125240153: U5 spliceosomal RNA [K14279]
* 125240154: U5 spliceosomal RNA [K14279]
* 125233015: U6 spliceosomal RNA [K14280]
* 125235045: U6 spliceosomal RNA [K14280]
* 125238996: U6 spliceosomal RNA [K14280]
* 125238998: U6 spliceosomal RNA [K14280]
* SF1 (125234626): splicing factor 1-like [K13095]
* U2af38 (125226878): splicing factor U2af 38 kDa subunit [K12836]
* U2af50 (125233260): splicing factor U2AF 50 kDa subunit [K12837]
* Prp5 (125230954): probable ATP-dependent RNA helicase DDX46 [K12811; EC 5.6.2.7]
* Hel25E (125236400): ATP-dependent RNA helicase WM6 [K12812; EC 5.6.2.7]
* 125241004: probable ATP-dependent RNA helicase DDX23 [K12858; EC 5.6.2.7]
* l(3)72Ab (125240022): putative U5 small nuclear ribonucleoprotein 200 kDa helicase [K12854; EC 5.6.2.6]
* 125241433: 116 kDa U5 small nuclear ribonucleoprotein component [K12852]
* l(2)37Cb (125226990): pre-mRNA-splicing factor ATP-dependent RNA helicase DHX16 [K12813; EC 5.6.2.6]
* 125233972: LOW QUALITY PROTEIN: G-patch domain and KOW motifs-containing protein-like [K13101]
* Cwc25 (125227507): LOW QUALITY PROTEIN: pre-mRNA-splicing factor CWC25 homolog [K28450]
* 125228881: splicing factor YJU2 isoform X1 [K28527]
* l(1)G0007 (125231724): LOW QUALITY PROTEIN: pre-mRNA-splicing factor ATP-dependent RNA helicase PRP16 [K12815; EC 5.6.2.6]
* 125242633: LOW QUALITY PROTEIN: pre-mRNA-processing factor 17 [K12816]
* Prp18 (125237203): pre-mRNA-splicing factor 18 [K12817]
* Slu7 (125229472): pre-mRNA-splicing factor Slu7 [K12819]
* Dhx15 (125239737): putative pre-mRNA-splicing factor ATP-dependent RNA helicase PRP1 [K12820; EC 5.6.2.6]
* SmB (125227506): small nuclear ribonucleoprotein-associated protein B [K11086]
* SmD1 (125239967): small nuclear ribonucleoprotein Sm D1 [K11087]
* SmD2 (125238392): probable small nuclear ribonucleoprotein Sm D2 [K11096]
* SmE (125232127): probable small nuclear ribonucleoprotein E [K11097]
* SmF (125231915): small nuclear ribonucleoprotein F [K11098]
* snRNP-U1-70K (125239396): U1 small nuclear ribonucleoprotein 70 kDa [K11093]
* snRNP-U1-C (125224673): U1 small nuclear ribonucleoprotein C [K11095]
* Prp40 (125232016): pre-mRNA-processing factor 40 homolog B [K12821]
* Rm62 (125231600): ATP-dependent RNA helicase p62 [K12823; EC 5.6.2.7]
* 125231663: ATP-dependent RNA helicase dbp2-like isoform X1 [K12823; EC 5.6.2.7]
* 125231682: LOW QUALITY PROTEIN: ATP-dependent RNA helicase dbp2-like [K12823; EC 5.6.2.7]
* 125232097: ATP-dependent RNA helicase dbp2-like [K12823; EC 5.6.2.7]
* 125227945: RNA-binding protein cabeza-like isoform X1 [K13098]
* U2A (125226732): U2 small nuclear ribonucleoprotein A' [K11092]
* snf (125231896): U1 small nuclear ribonucleoprotein A [K11094]
* Sf3a1 (125241775): splicing factor 3A subunit 1 [K12825]
* Sf3a2 (125228936): splicing factor 3A subunit 2 [K12826]
* noi (125237603): LOW QUALITY PROTEIN: splicing factor 3A subunit 3 [K12827]
* Sf3b1 (125228016): splicing factor 3B subunit 1 [K12828]
* Sf3b2 (125232477): LOW QUALITY PROTEIN: splicing factor 3B subunit 2 [K12829]
* Sf3b3 (125231806): LOW QUALITY PROTEIN: splicing factor 3B subunit 3 [K12830]
* Spx (125230081): LOW QUALITY PROTEIN: splicing factor 3B subunit 4-like [K12831]
* Sf3b5 (125237667): splicing factor 3B subunit 5 [K12832]
* 125242103: splicing factor 3B subunit 5 [K12832]
* Sf3b6 (125225705): splicing factor 3B subunit 6 [K12833]
* Phf5a (125230497): PHD finger-like domain-containing protein 5A [K12834]
* 125230738: ATP-dependent RNA helicase DDX42 [K12835; EC 5.6.2.7]
* hfp (125233997): poly(U)-binding-splicing factor half pint isoform X1 [K12838]
* Spf30 (125225104): survival of motor neuron-related-splicing factor 30 [K12839]
* Spf45 (125225226): LOW QUALITY PROTEIN: splicing factor 45 [K12840]
* scaf6 (125226590): calcium homeostasis endoplasmic reticulum protein isoform X1 [K12841]
* 125225588: U2 snRNP-associated SURP motif-containing protein isoform X1 [K12842]
* 125240345: U6 snRNA-associated Sm-like protein LSm2 [K12621]
* LSm3 (125230956): U6 snRNA-associated Sm-like protein LSm3 [K12622]
* 125239355: U6 snRNA-associated Sm-like protein LSm4 [K12623]
* 125241963: U6 snRNA-associated Sm-like protein LSm6 [K12625]
* LSm7 (125231403): U6 snRNA-associated Sm-like protein LSm7 [K12626]
* 125242226: U6 snRNA-associated Sm-like protein LSm8 [K12627]
* Prp3 (125239625): U4/U6 small nuclear ribonucleoprotein Prp3 [K12843]
* 125228295: peptidyl-prolyl cis-trans isomerase H [K09567; EC 5.2.1.8]
* Prp31 (125228087): LOW QUALITY PROTEIN: U4/U6 small nuclear ribonucleoprotein Prp31 [K12844]
* hoip (125231919): NHP2-like protein 1 [K12845]
* Prp6 (125230830): pre-mRNA-processing factor 6 [K12855]
* Prp8 (125230135): LOW QUALITY PROTEIN: pre-mRNA-processing-splicing factor 8 [K12856]
* 125231009: U5 small nuclear ribonucleoprotein 40 kDa protein [K12857]
* Dim1 (125236022): thioredoxin-like protein 4A [K12859]
* ytr (125239920): U4/U6.U5 small nuclear ribonucleoprotein 27 kDa protein [K12846]
* Usp39 (125240983): U4/U6.U5 tri-snRNP-associated protein 2 isoform X1 [K12847]
* 125226309: U4/U6.U5 tri-snRNP-associated protein 1 [K11984]
* 125226052: zinc finger matrin-type protein 2 [K12848]
* Prp38 (125239707): pre-mRNA-splicing factor 38 [K12849]
* 125241740: pre-mRNA-splicing factor 38B [K12850]
* Prp19 (125227733): LOW QUALITY PROTEIN: pre-mRNA-processing factor 19 [K10599; EC 2.3.2.27]
* Cdc5 (125242710): LOW QUALITY PROTEIN: cell division cycle 5-like protein [K12860]
* BCAS2 (125228396): pre-mRNA-splicing factor SPF27 [K12861]
* Tango4 (125229510): LOW QUALITY PROTEIN: pleiotropic regulator 1-like [K12862]
* 125241500: beta-catenin-like protein 1 isoform X1 [K12864]
* Hsc70-4 (125224998): heat shock 70 kDa protein cognate 4 [K03283]
* 125231556: heat shock protein 68-like [K03283]
* 125235158: heat shock protein 68-like [K03283]
* 125237454: heat shock protein 68-like [K03283]
* 125237587: heat shock protein 68-like isoform X1 [K03283]
* 125238292: heat shock protein 68-like [K03283]
* 125242005: heat shock 70 kDa protein cognate 4-like [K03283]
* PQBP1 (125232461): polyglutamine-binding protein 1 [K12865]
* 125232186: LOW QUALITY PROTEIN: WW domain-binding protein 11 [K12866]
* Bx42 (125237150): puff-specific protein Bx42 isoform X1 [K06063]
* fand (125227494): pre-mRNA-splicing factor syf1 homolog [K12867]
* 125230800: pre-mRNA-splicing factor Syf2 [K12868]
* crn (125235484): protein crooked neck [K12869]
* 125226717: LOW QUALITY PROTEIN: pre-mRNA-splicing factor ISY1 homolog [K12870]
* Cypl (125241131): peptidyl-prolyl cis-trans isomerase-like 1 [K12733; EC 5.2.1.8]
* cyp33 (125241561): peptidyl-prolyl cis-trans isomerase [K09564; EC 5.2.1.8]
* 125242563: coiled-coil domain-containing protein 12 [K12871]
* 125234091: pre-mRNA-splicing factor RBM22 [K12872]
* l(1)10Bb (125233591): protein BUD31 homolog [K12873]
* 125232641: RNA helicase aquarius isoform X1 [K12874]
* 125237086: LOW QUALITY PROTEIN: BUD13 homolog [K13106]
* Rbmx2 (125224716): RNA-binding motif protein, X-linked 2-like [K13107]
* 125229863: smad nuclear interacting protein 1-like [K13108]
* eIF4AIII (125232478): eukaryotic initiation factor 4A-III [K13025; EC 5.6.2.7]
* 125238077: protein CASC3-like [K14323]
* 125242074: translation initiation factor IF-2-like isoform X1 [K14323]
* tsu (125238908): RNA-binding protein 8A [K12876]
* mago (125236588): protein mago nashi homolog [K12877]
* Hpr1 (125231904): THO complex subunit 1 [K12878]
* tho2 (125228522): LOW QUALITY PROTEIN: THO complex subunit 2 [K12879]
* tex (125238270): THO complex subunit 3 [K12880]
* Ref1 (125230200): THO complex subunit 4 [K12881]
* thoc5 (125230040): THO complex subunit 5 homolog isoform X1 [K13174]
* thoc6 (125228129): LOW QUALITY PROTEIN: THO complex subunit 6 [K13175]
* thoc7 (125229642): THO complex subunit 7 homolog [K13176]
* Cbp80 (125233758): LOW QUALITY PROTEIN: nuclear cap-binding protein subunit 1-like [K12882]
* Cbp20 (125241915): nuclear cap-binding protein subunit 2 [K12883]
* 125240052: heterogeneous nuclear ribonucleoprotein A1, A2/B1 homolog [K12741]
* 125241635: heterogeneous nuclear ribonucleoprotein 87F-like [K12741]
* HnRNP-K (125234694): heterogeneous nuclear ribonucleoprotein K isoform X1 [K12886]
* SC35 (125233468): serine/arginine-rich splicing factor 2 isoform X1 [K12891]
* B52 (125242308): serine-arginine protein 55 isoform X1 [K12893]
* 125225961: LOW QUALITY PROTEIN: serine/arginine-rich splicing factor 7-like [K12896]
* Rbp1 (125241656): RNA-binding protein 1 isoform X1 [K12896]
* Tra2 (125230664): transformer-2 protein homolog alpha isoform X1 [K12897]
